Path2Models BMID000000141097: Selenocompound metabolism
Organism: Haloarcula marismortui (strain ATCC 43049 / DSM 3752 / JCM 8966 / VKM B-1809)
9 reactions and 12 genes.
The model assigns no subsystems; reactions are grouped by the KEGG pathway of their KEGG reaction, so a group may be only a fragment of its pathway. Arrows are two-way because the pipeline did not curate directions.

1. Hydrogen selenide:NADP+ oxidoreductase, EC 1.8.1.2, 1.8.1.9
   2 H(+) + 3 H2O + 3 NADP(+) + hydrogen selenide <-> 5 H(+) + selenous acid + 3 NADPH  (intracellular)
   Genes: RR_RS02625 or RR_RS09025 or RR_RS10540

2. ATP:selenide, water phosphotransferase, EC 2.7.9.3
   H2O + ATP + hydrogen selenide <-> H(+) + selenophosphate + AMP + phosphate  (intracellular)
   Genes: pNG7239 or MetaCyc_GJDH_3407_MONOMER

3. Selenomethionine:tRNAMet ligase (AMP-forming), EC 6.1.1.10
   diphosphate(3-) + AMP + Sem-tRNA(Met) <-> L-selenomethionine + ATP + tRNA(Met)  (intracellular)
   Genes: metG

4. 5-methyltetrahydropteroyltri-L-glutamate:L-selenohomocysteine Se-methyltransferase, EC 2.1.1.13, 2.1.1.14
   5 H(+) + L-selenomethionine + tetrahydropteroyltri-L-glutamate(4-) <-> 5 H(+) + selenohomocysteine + 5-methyltetrahydropteroyltri-L-glutamate(4-)  (intracellular)
   Genes: RR_RS05165 or RR_RS05170 or MetaCyc_GJDH_230_MONOMER or MetaCyc_GJDH_231_MONOMER

5. L-selenocysteine selenide-lyase (L-alanine-forming), EC 4.4.1.16
   H(+) + L-alanine zwitterion + an oxidized electron acceptor + hydrogen selenide <-> AH2 + L-selenocysteine zwitterion  (intracellular)
   Genes: RR_RS17775

6. O-phosphorylhomoserine:selenocysteine Se-(3-amino-3-carboxypropyl)transferase, EC 2.5.1.-, 2.5.1.48
   H(+) + O-phosphonato-L-homoserine(2-) + L-selenocysteine zwitterion <-> H(+) + L-selenocystathionine + phosphate  (intracellular)
   Genes: RR_RS14785

7. O4-succinyl-L-homoserine:L-selenocysteine Se-(3-amino-3-carboxypropyl)transferase, EC 2.5.1.48
   H(+) + L-selenocystathionine + succinate(2-) <-> L-selenocysteine zwitterion + O-succinyl-L-homoserinate(1-)  (intracellular)
   Genes: RR_RS14785

8. Se-methyl-L-selenocysteine methaneselenol-lyase (deaminating; pyruvate-forming), EC 4.4.1.16
   H2O + Se-methyl-L-selenocysteine zwitterion <-> NH4(+) + pyruvate + methylselenol  (intracellular)
   Genes: RR_RS17775

9. methaneselenol:NADP+ oxidoreductase, EC 1.8.1.9
   2 H2O + 2 NADP(+) + methylselenol <-> 2 H(+) + Methylselenic acid + 2 NADPH  (intracellular)
   Genes: RR_RS02625 or RR_RS09025 or RR_RS10540

Genes: RR_RS02625, RR_RS09025, RR_RS10540, pNG7239, MetaCyc_GJDH_3407_MONOMER, metG, RR_RS14785, RR_RS17775, RR_RS05165, RR_RS05170, MetaCyc_GJDH_230_MONOMER, MetaCyc_GJDH_231_MONOMER